mitochondrial electron transport / ATP synthesis > NADH-DH (type I) > complex I;cell > motility > eukaryotes > basal bodies;cell
Chlamydomonas reinhardtii, MapMan bin assignment (MapMan 3, JGI v5.5)

Parent bin: mitochondrial electron transport / ATP synthesis > NADH-DH (type I) > complex I;cell > motility > eukaryotes
Child terms with annotated genes: mitochondrial electron transport / ATP synthesis > NADH-DH (type I) > complex I;cell > motility > eukaryotes > basal bodies;cell > cycle (1)

mitochondrial electron transport / ATP synthesis > NADH-DH (type I) > complex I;cell > motility > eukaryotes > basal bodies;cell > cycle (1):
CHLRE_02g088000v5
